(R)-pantothenate biosynthesis in Hoylesella enoeca

Class: Cofactor biosynthesis. Proteins placed by automatic annotation (unreviewed entries).

Sub-pathway: (R)-pantoate from 3-methyl-2-oxobutanoate
Step 1 of 2: 3-methyl-2-oxobutanoate hydroxymethyltransferase (EC 2.1.2.11). Genes: panB (AS203_06715, A0A0S2KKJ1)
  (6R)-5,10-methylene-5,6,7,8-tetrahydrofolate + 3-methyl-2-oxobutanoate + H2O = 2-dehydropantoate + (6S)-5,6,7,8-tetrahydrofolate [RHEA:11824]

Sub-pathway: beta-alanine from L-aspartate
Step 1 of 1: aspartate 1-decarboxylase (EC 4.1.1.11). Genes: panD (AS203_05170, A0A0S2KJT9)
  L-aspartate + H(+) = beta-alanine + CO2 [RHEA:19497]

Sub-pathway: (R)-pantothenate from (R)-pantoate and beta-alanine
Step 1 of 1: pantoate--beta-alanine ligase (AMP-forming) (EC 6.3.2.1). Genes: panC (AS203_05165, A0A0S2KKH3)
  (R)-pantoate + beta-alanine + ATP = (R)-pantothenate + AMP + diphosphate + H(+) [RHEA:10912]
